MapMan bin: External stimuli response > temperature
Species: Olea europaea
Database: MapMan bin assignment (PLAZA 5.0)
Identifier: 26.4
Parent bin: External stimuli response
Child terms with annotated genes: External stimuli response > temperature > sensing and signalling (2); External stimuli response > temperature > heat response (10); External stimuli response > temperature > cold response (20)

External stimuli response > temperature > sensing and signalling (2):
- Oeu021520.1
- Oeu032723.1

External stimuli response > temperature > heat response (10):
Oeu001008.1, Oeu001009.1, Oeu001190.1, Oeu007538.2, Oeu007539.1, Oeu008247.1, Oeu008817.2, Oeu038090.1, Oeu060393.1, Oeu062146.1

External stimuli response > temperature > cold response (20):
Oeu012843.1, Oeu063292.1, Oeu061801.1, Oeu046611.1, Oeu027894.4, Oeu025337.1, Oeu030043.1, Oeu003421.1, Oeu051122.1, Oeu048774.1, Oeu048775.1, Oeu030131.1, Oeu035379.1, Oeu062937.1, Oeu005137.1, Oeu035316.1, Oeu052014.2, Oeu006674.1, Oeu028985.2, Oeu002813.1
